Pathway: Carbon fixation pathways in prokaryotes - Candidatus Kinetoplastidibacterium stringomonadis
KEGG pathway kon00720
Organism: Candidatus Kinetoplastidibacterium stringomonadis (Prokaryotes > Bacteria > Betaproteobacteria > Kinetoplastidibacterium)
Derived from the reference map by orthology, which does not show that the pathway is active here.
Class: Metabolism > Energy metabolism

## Reactions
- Acetyl-CoA => Malonyl-CoA. ATP + Acetyl-CoA + HCO3- <=> ADP + Orthophosphate + Malonyl-CoA (R00742, EC 6.4.1.2). Catalysed by acetyl-CoA carboxylase, biotin carboxylase subunit: CONE_0043; acetyl-CoA carboxylase carboxyl transferase subunit alpha: CONE_0382; acetyl-CoA carboxylase carboxyl transferase subunit beta: CONE_0719; acetyl-CoA carboxylase biotin carboxyl carrier protein: CONE_0044.
- Pyruvate => Phosphoenolpyruvate. ATP + Pyruvate + H2O <=> AMP + Phosphoenolpyruvate + Orthophosphate (R00199, EC 2.7.9.2). Catalysed by pyruvate, water dikinase: CONE_0565.
- Phosphoenolpyruvate => Oxaloacetate. Orthophosphate + Oxaloacetate <=> H2O + Phosphoenolpyruvate + CO2 (R00345, EC 4.1.1.31). Catalysed by phosphoenolpyruvate carboxylase: CONE_0289.
- Succinate => Succinyl-CoA. ATP + Succinate + CoA <=> ADP + Orthophosphate + Succinyl-CoA (R00405, EC 6.2.1.5). Catalysed by succinyl-CoA synthetase alpha subunit: CONE_0426; succinyl-CoA synthetase beta subunit: CONE_0425.
- 10-Formyltetrahydrofolate => 5,10-Methenyltetrahydrofolate. 5,10-Methenyltetrahydrofolate + H2O <=> 10-Formyltetrahydrofolate + H+ (R01655, EC 3.5.4.9). Catalysed by methylenetetrahydrofolate dehydrogenase (NADP+) / methenyltetrahydrofolate cyclohydrolase: CONE_0524.
- 5,10-Methenyltetrahydrofolate => 5,10-Methylenetetrahydrofolate. 5,10-Methylenetetrahydrofolate + NADP+ <=> 5,10-Methenyltetrahydrofolate + NADPH (R01220, EC 1.5.1.5). Catalysed by methylenetetrahydrofolate dehydrogenase (NADP+) / methenyltetrahydrofolate cyclohydrolase: CONE_0524.
- Acetate => Acetyl-CoA. ATP + Acetate + CoA <=> AMP + Diphosphate + Acetyl-CoA (R00235, EC 6.2.1.1). Catalysed by acetyl-CoA synthetase: CONE_0690.
